Organism: Neisseria shayeganii 871. Proteins placed by automatic annotation (unreviewed entries).

Sub-pathway: 3-deoxy-D-manno-octulosonate from D-ribulose 5-phosphate
Step 2 of 3: 3-deoxy-8-phosphooctulonate synthase (EC 2.5.1.55). Genes: kdsA (HMPREF9371_0244, G4CF55)
  D-arabinose 5-phosphate + phosphoenolpyruvate + H2O = 3-deoxy-alpha-D-manno-2-octulosonate-8-phosphate + phosphate [RHEA:14053]

Pathway: 3-deoxy-D-manno-octulosonate biosynthesis (carbohydrate biosynthesis) in Neisseria shayeganii 871.
